# Riboflavin metabolism - Flavobacterium arcticum
KEGG pathway fat00740
Organism: Flavobacterium arcticum (Prokaryotes > Bacteria > Bacteroidota > Flavobacterium)
Genes are placed on KEGG's reference pathway by orthology. The organism may not use every step.
Class: Metabolism > Metabolism of cofactors and vitamins

Riboflavin biosynthesis, plants and bacteria, GTP => riboflavin/FMN/FAD (module M00125, partly present):
1) GTP => 2,5-Diamino-6-(5-phospho-D-ribosylamino)pyrimidin-4(3H)-one. GTP + 4 H2O <=> Formate + 2,5-Diamino-6-(5-phospho-D-ribosylamino)pyrimidin-4(3H)-one + 2 Orthophosphate (R00425, EC 3.5.4.25). Catalysed by 3,4-dihydroxy 2-butanone 4-phosphate synthase / GTP cyclohydrolase II: ribB (DVK85_09710).
2) 2,5-Diamino-6-(5-phospho-D-ribosylamino)pyrimidin-4(3H)-one => 5-Amino-6-(5'-phosphoribosylamino)uracil. 2,5-Diamino-6-(5-phospho-D-ribosylamino)pyrimidin-4(3H)-one + H2O <=> 5-Amino-6-(5'-phosphoribosylamino)uracil + Ammonia (R03459, EC 3.5.4.26). Catalysed by diaminohydroxyphosphoribosylaminopyrimidine deaminase / 5-amino-6-(5-phosphoribosylamino)uracil reductase: ribD (DVK85_13460).
3) 5-Amino-6-(5'-phosphoribosylamino)uracil => 5-Amino-6-(5'-phospho-D-ribitylamino)uracil. 5-Amino-6-(5'-phospho-D-ribitylamino)uracil + NADP+ <=> 5-Amino-6-(5'-phosphoribosylamino)uracil + NADPH + H+ (R03458, EC 1.1.1.193). Catalysed by diaminohydroxyphosphoribosylaminopyrimidine deaminase / 5-amino-6-(5-phosphoribosylamino)uracil reductase: ribD.
4) 5-Amino-6-(5'-phospho-D-ribitylamino)uracil => 5-Amino-6-(1-D-ribitylamino)uracil. Reaction R07280. No gene is listed for this step.
5) New starting compound: D-Ribulose 5-phosphate => L-3,4-Dihydroxybutan-2-one 4-phosphate. D-Ribulose 5-phosphate <=> L-3,4-Dihydroxybutan-2-one 4-phosphate + Formate (R07281, EC 4.1.99.12). Catalysed by 3,4-dihydroxy 2-butanone 4-phosphate synthase / GTP cyclohydrolase II: ribB.
6) 5-Amino-6-(1-D-ribitylamino)uracil + L-3,4-Dihydroxybutan-2-one 4-phosphate => 6,7-Dimethyl-8-(D-ribityl)lumazine. 5-Amino-6-(1-D-ribitylamino)uracil + L-3,4-Dihydroxybutan-2-one 4-phosphate <=> 6,7-Dimethyl-8-(D-ribityl)lumazine + 2 H2O + Orthophosphate (R04457, EC 2.5.1.78). Catalysed by 6,7-dimethyl-8-ribityllumazine synthase: DVK85_00065.
7) 6,7-Dimethyl-8-(D-ribityl)lumazine => Riboflavin. 2 6,7-Dimethyl-8-(D-ribityl)lumazine <=> Riboflavin + 5-Amino-6-(1-D-ribitylamino)uracil (R00066, EC 2.5.1.9). Catalysed by riboflavin synthase: DVK85_04790.
8) Riboflavin => FMN. ATP + Riboflavin <=> ADP + FMN (R00549, EC 2.7.1.26). Catalysed by riboflavin kinase / FMN adenylyltransferase: DVK85_04760.
9) FMN => FAD. ATP + FMN <=> Diphosphate + FAD (R00161, EC 2.7.7.2). Catalysed by riboflavin kinase / FMN adenylyltransferase: DVK85_04760.
